# Coenzyme metabolism > tetrahydrofolate metabolism > folyl-polyglutamate synthetase

Organism: Zea mays
Source: MapMan bin assignment (PLAZA 5.0)

Genes assigned to this bin (3):
- LOC100194131 (uncharacterized LOC100194131)
- LOC100285702 (folylpolyglutamate synthase)
- Zm00001eb421680

Identifier: 7.5.6
Parent bin: Coenzyme metabolism > tetrahydrofolate metabolism
